Histidine metabolism - Streptomyces dengpaensis
KEGG pathway sdx00340
Organism: Streptomyces dengpaensis (Prokaryotes > Bacteria > Actinomycetota > Streptomyces)
Derived from the reference map by orthology, which does not show that the pathway is active here.
Class: Metabolism > Amino acid metabolism

[Histidine biosynthesis, PRPP => histidine (module M00026, partly present)]
1) 5-Phospho-alpha-D-ribose 1-diphosphate <=> 1-(5-Phospho-D-ribosyl)-ATP. 1-(5-Phospho-D-ribosyl)-ATP + Diphosphate <=> ATP + 5-Phospho-alpha-D-ribose 1-diphosphate (R01071, EC 2.4.2.17). Catalysed by ATP phosphoribosyltransferase: C4B68_33665.
2) 1-(5-Phospho-D-ribosyl)-ATP => Phosphoribosyl-AMP. 1-(5-Phospho-D-ribosyl)-ATP + H2O <=> Phosphoribosyl-AMP + Diphosphate (R04035, EC 3.6.1.31). Catalysed by phosphoribosyl-ATP pyrophosphohydrolase: C4B68_33660.
3) Phosphoribosyl-AMP => 5-(5-Phospho-D-ribosylaminoformimino)-1-(5-phosphoribosyl)-imidazole-4-carboxamide. Reaction R04037. No gene is listed for this step.
4) 5-(5-Phospho-D-ribosylaminoformimino)-1-(5-phosphoribosyl)-imidazole-4-carboxamide <=> N-(5'-Phospho-D-1'-ribulosylformimino)-5-amino-1-(5''-phospho-D-ribosyl)-4-imidazolecarboxamide (R04640, EC 5.3.1.16). Catalysed by phosphoribosyl isomerase A: C4B68_29935.
5) N-(5'-Phospho-D-1'-ribulosylformimino)-5-amino-1-(5''-phospho-D-ribosyl)-4-imidazolecarboxamide => D-erythro-1-(Imidazol-4-yl)glycerol 3-phosphate. N-(5'-Phospho-D-1'-ribulosylformimino)-5-amino-1-(5''-phospho-D-ribosyl)-4-imidazolecarboxamide + L-Glutamine <=> D-erythro-1-(Imidazol-4-yl)glycerol 3-phosphate + 1-(5'-Phosphoribosyl)-5-amino-4-imidazolecarboxamide + L-Glutamate (R04558, EC 4.3.2.10). Catalysed by imidazole glycerol-phosphate synthase subunit HisF: C4B68_29945; imidazole glycerol-phosphate synthase subunit HisH: C4B68_29930.
6) D-erythro-1-(Imidazol-4-yl)glycerol 3-phosphate => 3-(Imidazol-4-yl)-2-oxopropyl phosphate. D-erythro-1-(Imidazol-4-yl)glycerol 3-phosphate <=> 3-(Imidazol-4-yl)-2-oxopropyl phosphate + H2O (R03457, EC 4.2.1.19). Catalysed by imidazoleglycerol-phosphate dehydratase: C4B68_29925.
7) 3-(Imidazol-4-yl)-2-oxopropyl phosphate <=> L-Histidinol phosphate. L-Histidinol phosphate + 2-Oxoglutarate <=> 3-(Imidazol-4-yl)-2-oxopropyl phosphate + L-Glutamate (R03243, EC 2.6.1.9). Catalysed by histidinol-phosphate aminotransferase: hisC (C4B68_20300), C4B68_29920, C4B68_31075.
8) L-Histidinol phosphate => L-Histidinol. L-Histidinol phosphate + H2O <=> L-Histidinol + Orthophosphate (R03013, EC 3.1.3.15). Catalysed by histidinol-phosphatase: hisN (C4B68_13505).
9) L-Histidinol => L-Histidinal. L-Histidinol + NAD+ <=> L-Histidinal + NADH + H+ (R03012, EC 1.1.1.23). Catalysed by histidinol dehydrogenase: hisD (C4B68_29915).
10) L-Histidinal => L-Histidine. L-Histidinal + H2O + NAD+ <=> L-Histidine + NADH + H+ (R01163, EC 1.1.1.23). Catalysed by histidinol dehydrogenase: hisD.

[Ergothioneine biosynthesis, bacteria, histidine => ergothioneine (module M01062, partly present)]
1) L-Glutamate + L-Cysteine => gamma-L-Glutamyl-L-cysteine. ATP + L-Glutamate + L-Cysteine <=> ADP + Orthophosphate + gamma-L-Glutamyl-L-cysteine (R00894, EC 6.3.2.2). Catalysed by glutamate---cysteine ligase: egtA (C4B68_03745).
2) New starting compound: L-Histidine => Hercynine. L-Histidine + 3 S-Adenosyl-L-methionine + H+ <=> Hercynine + 3 S-Adenosyl-L-homocysteine (R01169, EC 2.1.1.44). Catalysed by L-histidine Nalpha-methyltransferase: egtD (C4B68_03760).
3) gamma-L-Glutamyl-L-cysteine + Hercynine => gamma-L-Glutamyl-S-(hercyn-2-yl)-L-cysteine S-oxide. Hercynine + gamma-L-Glutamyl-L-cysteine + Oxygen <=> gamma-L-Glutamyl-S-(hercyn-2-yl)-L-cysteine S-oxide + H2O (R11013, EC 1.14.99.50). Catalysed by gamma-glutamyl hercynylcysteine S-oxide synthase: C4B68_03750.
4) gamma-L-Glutamyl-S-(hercyn-2-yl)-L-cysteine S-oxide => S-(Hercyn-2-yl)-L-cysteine S-oxide. gamma-L-Glutamyl-S-(hercyn-2-yl)-L-cysteine S-oxide + H2O <=> S-(Hercyn-2-yl)-L-cysteine S-oxide + L-Glutamate (R11021, EC 3.5.1.118). Catalysed by gamma-glutamyl hercynylcysteine S-oxide hydrolase: egtC (C4B68_03755).
5) S-(Hercyn-2-yl)-L-cysteine S-oxide => Ergothioneine. Reaction R11023. No gene is listed for this step.

[Histidine degradation, histidine => N-formiminoglutamate => glutamate (module M00045, partly present)]
1) L-Histidine => Urocanate. L-Histidine <=> Urocanate + Ammonia (R01168, EC 4.3.1.3). Catalysed by histidine ammonia-lyase: hutH (C4B68_14825), C4B68_23885, C4B68_38560.
2) Urocanate => 4-Imidazolone-5-propanoate. 4-Imidazolone-5-propanoate <=> Urocanate + H2O (R02914, EC 4.2.1.49). Catalysed by urocanate hydratase: C4B68_23905.
3) 4-Imidazolone-5-propanoate => N-Formimino-L-glutamate. 4-Imidazolone-5-propanoate + H2O <=> N-Formimino-L-glutamate (R02288, EC 3.5.2.7). Catalysed by imidazolonepropionase: C4B68_23920.
4) N-Formimino-L-glutamate => N-Formyl-L-glutamate. Reaction R02286. No gene is listed for this step.
5) N-Formyl-L-glutamate => L-Glutamate. Reaction R00525. No gene is listed for this step.

[Further reactions]
* Imidazole-4-acetaldehyde => Imidazole-4-acetate. Imidazole-4-acetaldehyde + NAD+ + H2O <=> Imidazole-4-acetate + NADH + H+ (R04065, EC 1.2.1.3). Catalysed by aldehyde dehydrogenase (NAD+): C4B68_14940, C4B68_17880, C4B68_28260, C4B68_32030, C4B68_37105.
